AMP biosynthesis via salvage pathway in Tessaracoccus antarcticus

Class: Purine metabolism. Proteins placed by automatic annotation (unreviewed entries).

Sub-pathway: AMP from ADP
Step 1 of 1: adenylate kinase (EC 2.7.4.3). Genes: adk (EAX62_13975, A0A3M0G9N0)
  AMP + ATP = 2 ADP [RHEA:12973]

Sub-pathway: AMP from adenine
Step 1 of 1: adenine phosphoribosyltransferase (EC 2.4.2.7). Genes: apt (EAX62_11535, A0A3M0G3Q2)
  AMP + diphosphate = 5-phospho-alpha-D-ribose 1-diphosphate + adenine [RHEA:16609]
